Disease: retinitis pigmentosa 74
Species: Mus musculus
Database: Rat Genome Database disease ontology annotations
Description: A retinitis pigmentosa that has material basis in mutation in the BBS2 gene on chromosome 16q13.
Identifier: DOID:0110401
Synonyms: RP74
Parent terms: is a autosomal recessive disease; is a retinitis pigmentosa
Evidence codes: ISO sequence orthology

Genes annotated directly (1):
- Bbs2 (Bardet-Biedl syndrome 2): ISO from OMIM; ISO from ClinVar PMID:11285252
